Protein homeostasis > protein quality control > cytosolic  Hsp70 chaperone system > nucleotide exchange factor (FES1)
Brassica oleracea, MapMan bin assignment (PLAZA 5.0)

Identifier: 19.1.5.3
Parent bin: Protein homeostasis > protein quality control > cytosolic  Hsp70 chaperone system

Genes assigned to this bin (3):
- BolC5t34516H
- BolC8t50511H
- BolC3t16634H
